Cysteine biosynthesis in Steroidobacter denitrificans DSM 18526

Genome GCF_001579945.1 (Gammaproteobacteria); 6 of 8 orthologous groups present.

- CysN, Sulfate adenylyltransferase large subunit (COG2895; EC 2.7.7.4): ACG33_RS00195 (WP_066917819.1, 636 aa), ACG33_RS10590 (WP_066921046.1, 630 aa)
  sulfate + ATP + H(+) = adenosine 5'-phosphosulfate + diphosphate
- CysC, Adenylylsulfate kinase (COG0529; EC 2.7.1.25): ACG33_RS00195 (WP_066917819.1, 636 aa), ACG33_RS10590 (WP_066921046.1, 630 aa)
  adenosine 5'-phosphosulfate + ATP = 3'-phosphoadenylyl sulfate + ADP + H(+)
- CysH, Phosphoadenylyl sulfate (PAPS) reductase (COG0175; EC 1.8.4.8): ACG33_RS00200 (WP_066917820.1, 316 aa), ACG33_RS02235 (WP_210399144.1, 270 aa), ACG33_RS10595 (WP_066921047.1, 315 aa)
  [thioredoxin]-disulfide + sulfite + adenosine 3',5'-bisphosphate + 2 H(+) = [thioredoxin]-dithiol + 3'-phosphoadenylyl sulfate
- CysJ, Sulfite reductase alpha subunit (flavoprotein) (COG0369; EC 1.8.1.2): ACG33_RS05530 (WP_237392713.1, 225 aa), ACG33_RS08485 (WP_066920353.1, 735 aa), ACG33_RS11130 (WP_066921213.1, 625 aa)
  hydrogen sulfide + 3 NADP(+) + 3 H2O = sulfite + 3 NADPH + 4 H(+)
- CysI, Sulfite reductase beta subunit (hemoprotein) (COG0155; EC 1.8.1.2): ACG33_RS11135 (WP_083536799.1, 594 aa)
  hydrogen sulfide + 3 NADP(+) + 3 H2O = sulfite + 3 NADPH + 4 H(+)
- CysK, Cysteine synthase (COG0031; EC 2.5.1.47): ACG33_RS02240 (WP_083536368.1, 374 aa), ACG33_RS02495 (WP_083536375.1, 484 aa), ACG33_RS12250 (WP_066921571.1, 314 aa)
  O-acetyl-L-serine + hydrogen sulfide = L-cysteine + acetate
Not found in this genome: MET3 (COG2046), CysE (COG1045)
